One subsystem of EMBL GEMs Cupriavidus gilardii CR3, a genome-scale metabolic model of Cupriavidus gilardii CR3: 54 reactions and 40 genes.
The model file names no subsystems; reactions are grouped by the subsystem or pathway that their identifiers have in BiGG, VMH, KEGG or MetaCyc, so a group may be only a fragment of its pathway.

- Butanoyl-CoA + Flavin adenine dinucleotide oxidized <=> Crotonoyl-CoA + Flavin adenine dinucleotide reduced in the cytosol. Acyl-CoA dehydrogenase (butanoyl-CoA) (EC 1.3.99.3), encoded by FOB47_RS14965 or WP_053820877.1 or WP_053821087.1 or WP_053821328.1 or FOB47_RS06690 or WP_053824553.1.
- (S)-3-Hydroxybutanoyl-CoA <=> Crotonoyl-CoA + H2O in the cytosol. 3-hydroxyacyl-CoA dehydratase (3-hydroxybutanoyl-CoA) (EC 4.2.1.55), encoded by WP_053821129.1 or WP_053821889.1 or WP_053822584.1 or WP_053823322.1 or WP_053823538.1 or WP_053823594.1 or WP_053823995.1 or WP_053824728.1.
- Flavin adenine dinucleotide oxidized + Hexanoyl-CoA (n-C6:0CoA) <=> Flavin adenine dinucleotide reduced + Trans-Hex-2-enoyl-CoA in the cytosol. Acyl-CoA dehydrogenase (hexanoyl-CoA) (EC 1.3.99.3), encoded by FOB47_RS14965 or WP_053820877.1 or WP_053821087.1 or WP_053821328.1 or FOB47_RS06690 or WP_053824553.1.
- (S)-3-Hydroxyhexanoyl-CoA <=> H2O + Trans-Hex-2-enoyl-CoA in the cytosol. 3-hydroxyacyl-CoA dehydratase (3-hydroxyhexanoyl-CoA) (EC 4.2.1.74), encoded by FOB47_RS11345 or WP_053821129.1 or WP_053822584.1 or WP_053823322.1 or WP_053823538.1 or WP_053823594.1 or WP_053823995.1 or WP_053824728.1.
- Flavin adenine dinucleotide oxidized + Octanoyl-CoA (n-C8:0CoA) <=> Flavin adenine dinucleotide reduced + Trans-Oct-2-enoyl-CoA in the cytosol. Acyl-CoA dehydrogenase (octanoyl-CoA) (EC 1.3.99.3), encoded by FOB47_RS14965 or WP_053821087.1 or WP_053821328.1 or FOB47_RS06690 or WP_053824553.1.
- (S)-3-Hydroxyoctanoyl-CoA <=> H2O + Trans-Oct-2-enoyl-CoA in the cytosol. 3-hydroxyacyl-CoA dehydratase (3-hydroxyoctanoyl-CoA) (EC 4.2.1.74), encoded by FOB47_RS11345 or WP_053821129.1 or WP_053822584.1 or WP_053823322.1 or WP_053823538.1 or WP_053823594.1 or WP_053823995.1 or WP_053824728.1.
- Dodecanoyl-CoA (n-C12:0CoA) + Flavin adenine dinucleotide oxidized => Trans-Dodec-2-enoyl-CoA + Flavin adenine dinucleotide reduced in the cytosol. Acyl-CoA dehydrogenase (dodecanoyl-CoA) (EC 1.3.99.3), encoded by FOB47_RS14965 or WP_053821087.1 or WP_053821328.1 or FOB47_RS06690 or WP_053824553.1.
- (S)-3-Hydroxydodecanoyl-CoA <=> Trans-Dodec-2-enoyl-CoA + H2O in the cytosol. 3-hydroxyacyl-CoA dehydratase (3-hydroxydodecanoyl-CoA) (EC 4.2.1.74), encoded by WP_053821129.1 or WP_053822584.1 or WP_053823322.1 or WP_053823538.1 or WP_053823594.1 or WP_053823995.1 or WP_053824728.1.
- Flavin adenine dinucleotide oxidized + Tetradecanoyl-CoA (n-C14:0CoA) <=> Flavin adenine dinucleotide reduced + Trans-Tetradec-2-enoyl-CoA in the cytosol. Acyl-CoA dehydrogenase (tetradecanoyl-CoA) (EC 1.3.99.3), encoded by FOB47_RS14965 or WP_053821087.1 or WP_053821328.1 or FOB47_RS06690 or WP_053824553.1.
- Tetradecenoyl-CoA (n-C14:1CoA) <=> Trans-Tetradec-2-enoyl-CoA in the cytosol. 3-cis-2-trans-enoyl-CoA isomerase (EC 5.3.3.8), encoded by WP_053821129.1 or WP_053823322.1 or WP_053823995.1 or WP_053824412.1 or WP_053824728.1.
- (S)-3-Hydroxytetradecanoyl-CoA <=> H2O + Trans-Tetradec-2-enoyl-CoA in the cytosol. 3-hydroxyacyl-CoA dehydratase (3-hydroxytetradecanoyl-CoA) (EC 4.2.1.74), encoded by FOB47_RS11345 or WP_053821129.1 or WP_053822584.1 or WP_053823322.1 or WP_053823538.1 or WP_053823594.1 or WP_053823995.1 or WP_053824728.1.
- Flavin adenine dinucleotide oxidized + Stearoyl-CoA (n-C18:0CoA) <=> Flavin adenine dinucleotide reduced + Trans-Octadec-2-enoyl-CoA in the cytosol. Acyl-CoA dehydrogenase (octadecanoyl-CoA), encoded by FOB47_RS14965 or WP_053821087.1 or WP_053821328.1 or FOB47_RS06690 or WP_053824553.1.
- Octadecenoyl-CoA (n-C18:1CoA) <=> Trans-Octadec-2-enoyl-CoA in the cytosol. 3-cis-2-trans-enoyl-CoA isomerase (EC 5.3.3.8), encoded by WP_053821129.1 or WP_053823322.1 or WP_053823995.1 or WP_053824412.1 or WP_053824728.1.
- (S)-3-Hydroxyoctadecanoyl-CoA <=> H2O + Trans-Octadec-2-enoyl-CoA in the cytosol. 3-hydroxyacyl-CoA dehydratase (3-hydroxyoctadecanoyl-CoA) (EC 4.2.1.134), encoded by WP_053821129.1 or WP_053823322.1 or WP_053823538.1 or WP_053823594.1 or WP_053823995.1 or WP_053824728.1.
- Hexadecenoyl-CoA (n-C16:1CoA) <=> Trans-Hexadec-2-enoyl-CoA in the cytosol. 3-cis-2-trans-enoyl-CoA isomerase (EC 5.3.3.8), encoded by WP_053821129.1 or WP_053823322.1 or WP_053823995.1 or WP_053824412.1 or WP_053824728.1.
- Flavin adenine dinucleotide oxidized + Palmitoyl-CoA (n-C16:0CoA) <=> Flavin adenine dinucleotide reduced + Trans-Hexadec-2-enoyl-CoA in the cytosol. Acyl-CoA dehydrogenase (hexadecanoyl-CoA) (EC 1.3.99.3), encoded by FOB47_RS14965 or WP_053821087.1 or WP_053821328.1 or FOB47_RS06690 or WP_053824553.1.
- (S)-3-Hydroxyhexadecanoyl-CoA <=> H2O + Trans-Hexadec-2-enoyl-CoA in the cytosol. 3-hydroxyacyl-CoA dehydratase (3-hydroxyhexadecanoyl-CoA) (EC 4.2.1.74), encoded by FOB47_RS11345 or WP_053821129.1 or WP_053822584.1 or WP_053823322.1 or WP_053823538.1 or WP_053823594.1 or WP_053823995.1 or WP_053824728.1.
- 2 Acetyl-CoA <=> Acetoacetyl-CoA + Coenzyme A in the cytosol. Acetyl-CoA C-acetyltransferase (EC 2.3.1.9), encoded by WP_053821888.1 or WP_053821966.1 or WP_053821968.1 or pcaF or WP_053824466.1 or WP_082371385.1.
- Acetoacetyl-CoA + H+ + Nicotinamide adenine dinucleotide - reduced <=> (S)-3-Hydroxybutanoyl-CoA + Nicotinamide adenine dinucleotide in the cytosol. 3-hydroxyacyl-CoA dehydrogenase (acetoacetyl-CoA) (EC 1.1.1.35), encoded by WP_053820977.1 or WP_053823538.1.
- (S)-3-Hydroxybutanoyl-CoA + Nicotinamide adenine dinucleotide => Acetoacetyl-CoA + H+ + Nicotinamide adenine dinucleotide - reduced in the cytosol. 3-hydroxyacyl-CoA dehydrogenase (acetoacetyl-CoA) (EC 1.1.1.35), encoded by WP_053821889.1 or WP_053822322.1 or WP_053823538.1 or WP_053823594.1 or WP_053824412.1.
- Acetoacetyl-CoA + Coenzyme A => 2 Acetyl-CoA in the cytosol. 3-ketoacyl-CoA thiolase (EC 2.3.1.9), encoded by FOB47_RS10695.
- Acetyl-CoA + Butanoyl-CoA <=> 3-Oxohexanoyl-CoA + Coenzyme A in the cytosol. Acetyl-CoA C-acyltransferase (butanoyl-CoA) (r) (EC 2.3.1.9), encoded by WP_053821966.1 or WP_053821968.1 or WP_082371385.1.
- 3-Oxohexanoyl-CoA + H+ + Nicotinamide adenine dinucleotide - reduced <=> (S)-3-Hydroxyhexanoyl-CoA + Nicotinamide adenine dinucleotide in the cytosol. 3-hydroxyacyl-CoA dehydrogenase (3-oxohexanoyl-CoA) (EC 1.1.1.35), encoded by WP_053820977.1 or WP_053821088.1 or WP_053823538.1.
- (S)-3-Hydroxyhexanoyl-CoA + Nicotinamide adenine dinucleotide => 3-Oxohexanoyl-CoA + H+ + Nicotinamide adenine dinucleotide - reduced in the cytosol. 3-hydroxyacyl-CoA dehydrogenase (3-oxohexanoyl-CoA) (EC 1.1.1.35), encoded by WP_053822322.1 or WP_053823538.1 or WP_053823594.1 or WP_053824412.1.
- Acetyl-CoA + Hexanoyl-CoA (n-C6:0CoA) <=> 3-Oxooctanoyl-CoA + Coenzyme A in the cytosol. Acetyl-CoA C-acyltransferase (hexanoyl-CoA) (r) (EC 2.3.1.9), encoded by WP_053821966.1 or WP_082371385.1.
- 3-Oxooctanoyl-CoA + H+ + Nicotinamide adenine dinucleotide - reduced <=> (S)-3-Hydroxyoctanoyl-CoA + Nicotinamide adenine dinucleotide in the cytosol. 3-hydroxyacyl-CoA dehydrogenase (3-oxooctanoyl-CoA) (EC 1.1.1.35), encoded by WP_053820977.1 or WP_053821088.1 or WP_053823538.1.
- (S)-3-Hydroxyoctanoyl-CoA + Nicotinamide adenine dinucleotide => 3-Oxooctanoyl-CoA + H+ + Nicotinamide adenine dinucleotide - reduced in the cytosol. 3-hydroxyacyl-CoA dehydrogenase (3-oxooctanoyl-CoA) (EC 1.1.1.35), encoded by WP_053822322.1 or WP_053823538.1 or WP_053823594.1 or WP_053824412.1.
- Acetyl-CoA + Octanoyl-CoA (n-C8:0CoA) <=> 3-Oxodecanoyl-CoA + Coenzyme A in the cytosol. Acetyl-CoA C-acyltransferase (octanoyl-CoA) (r) (EC 2.3.1.9), encoded by WP_053821966.1 or WP_082371385.1.
- 3-Oxodecanoyl-CoA + H+ + Nicotinamide adenine dinucleotide - reduced <=> (S)-3-Hydroxydecanoyl-CoA + Nicotinamide adenine dinucleotide in the cytosol. 3-hydroxyacyl-CoA dehydrogenase (3-oxodecanoyl-CoA) (EC 1.1.1.35), encoded by WP_053820977.1 or WP_053821088.1 or WP_053823538.1.
- (S)-3-Hydroxydecanoyl-CoA <=> Trans-Dec-2-enoyl-CoA + H2O in the cytosol. 3-hydroxyacyl-CoA dehydratase (3-hydroxydecanoyl-CoA) (EC 4.2.1.74), encoded by FOB47_RS11345 or WP_053821129.1 or WP_053822584.1 or WP_053823322.1 or WP_053823538.1 or WP_053823594.1 or WP_053823995.1 or WP_053824728.1.
- Decanoyl-CoA (n-C10:0CoA) + Flavin adenine dinucleotide oxidized <=> Trans-Dec-2-enoyl-CoA + Flavin adenine dinucleotide reduced in the cytosol. Acyl-CoA dehydrogenase (decanoyl-CoA) (EC 1.3.99.3), encoded by FOB47_RS14965 or WP_053821087.1 or WP_053821328.1 or FOB47_RS06690 or WP_053824553.1.
- (S)-3-Hydroxydecanoyl-CoA + Nicotinamide adenine dinucleotide => 3-Oxodecanoyl-CoA + H+ + Nicotinamide adenine dinucleotide - reduced in the cytosol. 3-hydroxyacyl-CoA dehydrogenase (3-oxodecanoyl-CoA) (EC 1.1.1.35), encoded by WP_053822322.1 or WP_053823538.1 or WP_053823594.1 or WP_053824412.1.
- Acetyl-CoA + Dodecanoyl-CoA (n-C12:0CoA) <=> 3-Oxotetradecanoyl-CoA + Coenzyme A in the cytosol. Acetyl-CoA C-acyltransferase (dodecanoyl-CoA) (r) (EC 2.3.1.9), encoded by WP_053821966.1 or WP_082371385.1.
- 3-Oxotetradecanoyl-CoA + H+ + Nicotinamide adenine dinucleotide - reduced <=> (S)-3-Hydroxytetradecanoyl-CoA + Nicotinamide adenine dinucleotide in the cytosol. 3-hydroxyacyl-CoA dehydrogenase (3-oxotetradecanoyl-CoA) (EC 1.1.1.35), encoded by WP_053820977.1 or WP_053821088.1 or WP_053823538.1.
- (S)-3-Hydroxytetradecanoyl-CoA + Nicotinamide adenine dinucleotide => 3-Oxotetradecanoyl-CoA + H+ + Nicotinamide adenine dinucleotide - reduced in the cytosol. 3-hydroxyacyl-CoA dehydrogenase (3-oxotetradecanoyl-CoA) (EC 1.1.1.35), encoded by WP_053822322.1 or WP_053823538.1 or WP_053823594.1 or WP_053824412.1.
- Acetyl-CoA + Tetradecanoyl-CoA (n-C14:0CoA) <=> 3-Oxohexadecanoyl-CoA + Coenzyme A in the cytosol. Acetyl-CoA C-acyltransferase (tetradecanoyl-CoA) (r) (EC 2.3.1.9), encoded by WP_053821966.1 or WP_082371385.1.
- 3-Oxohexadecanoyl-CoA + H+ + Nicotinamide adenine dinucleotide - reduced <=> (S)-3-Hydroxyhexadecanoyl-CoA + Nicotinamide adenine dinucleotide in the cytosol. 3-hydroxyacyl-CoA dehydrogenase (3-oxohexadecanoyl-CoA) (EC 1.1.1.35), encoded by WP_053820977.1 or WP_053821088.1 or WP_053823538.1.
- (S)-3-Hydroxyhexadecanoyl-CoA + Nicotinamide adenine dinucleotide => 3-Oxohexadecanoyl-CoA + H+ + Nicotinamide adenine dinucleotide - reduced in the cytosol. 3-hydroxyacyl-CoA dehydrogenase (3-oxohexadecanoyl-CoA) (EC 1.1.1.35), encoded by WP_053822322.1 or WP_053823538.1 or WP_053823594.1 or WP_053824412.1.
- 3-Oxooctadecanoyl-CoA + Coenzyme A <=> Acetyl-CoA + Palmitoyl-CoA (n-C16:0CoA) in the cytosol. Acetyl-CoA acyltransferase (hexadecanoyl-CoA), (r), encoded by WP_053821966.1.
- Acetyl-CoA + ATP + Bicarbonate => ADP + H+ + Malonyl-CoA + Phosphate in the cytosol. Acetyl-CoA carboxylase (EC 6.4.1.2), encoded by (FOB47_RS11090 and WP_053820929.1) or (accD and FOB47_RS15625 and WP_053820834.1 and accB).
- Acyl carrier protein + Malonyl-CoA <=> Coenzyme A + Malonyl-[acyl-carrier protein] in the cytosol. Malonyl-CoA-ACP transacylase (EC 2.3.1.86), encoded by WP_053822166.1 or (acpP and WP_053822166.1).
- Acetoacetyl-ACP + 14 H+ + 4 Malonyl-[acyl-carrier protein] + 10 Nicotinamide adenine dinucleotide phosphate - reduced => 4 Acyl carrier protein + 4 CO2 + Dodecanoyl-ACP (n-C12:0ACP) + 5 H2O + 10 Nicotinamide adenine dinucleotide phosphate in the cytosol. Fatty acid biosynthesis (n-C12:0), encoded by fabZ and fabI and fabF and fabG.
- Acyl carrier protein + Acetyl-CoA <=> Acetyl-ACP + Coenzyme A in the cytosol. Acetyl-CoA ACP transacylase (EC 2.3.1.86), encoded by FOB47_RS19835 or fabF or (FOB47_RS19835 and acpP).
- Acetyl-ACP + H+ + Malonyl-[acyl-carrier protein] => Acyl carrier protein + Acetoacetyl-ACP + CO2 in the cytosol. Beta-ketoacyl-ACP synthase (EC 2.3.1.86), encoded by fabF or WP_053824670.1.
- Acetoacetyl-ACP + 17 H+ + 5 Malonyl-[acyl-carrier protein] + 12 Nicotinamide adenine dinucleotide phosphate - reduced => 5 Acyl carrier protein + 5 CO2 + 6 H2O + Myristoyl-ACP (n-C14:0ACP) + 12 Nicotinamide adenine dinucleotide phosphate in the cytosol. Fatty acid biosynthesis (n-C14:0), encoded by fabZ and fabI and fabF and fabG.
- Acetoacetyl-ACP + 20 H+ + 6 Malonyl-[acyl-carrier protein] + 14 Nicotinamide adenine dinucleotide phosphate - reduced => 6 Acyl carrier protein + 6 CO2 + 7 H2O + 14 Nicotinamide adenine dinucleotide phosphate + Palmitoyl-ACP (n-C16:0ACP) in the cytosol. Fatty acid biosynthesis (n-C16:0), encoded by fabZ and fabI and fabF and fabG.
- Dodecanoyl-ACP (n-C12:0ACP) + 2 H+ + Malonyl-[acyl-carrier protein] + Nicotinamide adenine dinucleotide phosphate - reduced => (R)-3-Hydroxytetradecanoyl-[acyl-carrier protein] + Acyl carrier protein + CO2 + Nicotinamide adenine dinucleotide phosphate in the cytosol. 3-hydroxy-myristoyl-ACP synthesis, encoded by fabF and fabG.
- Acetyl-CoA + H+ + Malonyl-[acyl-carrier protein] => Acetoacetyl-ACP + CO2 + Coenzyme A in the cytosol. Beta-ketoacyl-ACP synthase (2) (EC 2.3.1.180), encoded by FOB47_RS19835 or fabF.
- H+ + Malonyl-[acyl-carrier protein] => Acetyl-ACP + CO2 in the cytosol. Malonyl-ACP decarboxylase (EC 4.1.1.87), encoded by fabF or WP_053824670.1.
- 3-Oxododecanoyl-CoA + Coenzyme A => Acetyl-CoA + Decanoyl-CoA (n-C10:0CoA) in the cytosol. Acetyl-CoA C-acyltransferase (decanoyl-CoA) (r) (EC 2.3.1.9), encoded by WP_053821966.1 or WP_082371385.1.
- 3-Oxododecanoyl-CoA + H+ + Nicotinamide adenine dinucleotide - reduced <=> (S)-3-Hydroxydodecanoyl-CoA + Nicotinamide adenine dinucleotide in the cytosol. 3-hydroxyacyl-CoA dehydrogenase (3-oxododecanoyl-CoA) (EC 1.1.1.35), encoded by WP_053820977.1 or WP_053821088.1 or WP_053823538.1.
- (S)-3-Hydroxydodecanoyl-CoA + Nicotinamide adenine dinucleotide => 3-Oxododecanoyl-CoA + H+ + Nicotinamide adenine dinucleotide - reduced in the cytosol. 3-hydroxyacyl-CoA dehydrogenase (3-oxododecanoyl-CoA) (EC 1.1.1.35), encoded by WP_053822322.1 or WP_053823538.1 or WP_053823594.1 or WP_053824412.1.
- 3-Oxooctadecanoyl-CoA + H+ + Nicotinamide adenine dinucleotide - reduced <=> (S)-3-Hydroxyoctadecanoyl-CoA + Nicotinamide adenine dinucleotide in the cytosol. 3-hydroxyacyl-CoA dehydrogenase (3-oxooctadecanoyl-CoA), peroxisomal (EC 1.1.1.35), encoded by WP_053820977.1 or WP_053823538.1.
- (S)-3-Hydroxyoctadecanoyl-CoA + Nicotinamide adenine dinucleotide => 3-Oxooctadecanoyl-CoA + H+ + Nicotinamide adenine dinucleotide - reduced in the cytosol. 3-hydroxyacyl-CoA dehydrogenase (3-oxooctadecanoyl-CoA) (EC 1.1.1.35), encoded by WP_053823538.1 or WP_053823594.1 or WP_053824412.1.

Genes: WP_053821888.1, WP_053821966.1, WP_053821968.1, pcaF, WP_053824466.1, WP_082371385.1, FOB47_RS11090, WP_053820929.1, accD, FOB47_RS15625, WP_053820834.1, accB, FOB47_RS14965, WP_053820877.1, WP_053821087.1, WP_053821328.1, FOB47_RS06690, WP_053824553.1, FOB47_RS19835, fabF, acpP, fabZ, fabI, fabG, WP_053821129.1, WP_053823322.1, WP_053823995.1, WP_053824412.1, WP_053824728.1, WP_053821889.1, WP_053822584.1, WP_053823538.1, WP_053823594.1, FOB47_RS11345, WP_053820977.1, WP_053822322.1, WP_053821088.1, WP_053824670.1, FOB47_RS10695, WP_053822166.1

Subsystem: Membrane Lipid Metabolism